XMP biosynthesis via salvage pathway in Rossellomorea marisflavi

Class: Purine metabolism. Proteins placed by automatic annotation (unreviewed entries).

Sub-pathway: XMP from xanthine
Step 1 of 1: xanthine phosphoribosyltransferase (EC 2.4.2.22). Genes: xpt (AF331_04690, A0A0M0GPL4)
  XMP + diphosphate = xanthine + 5-phospho-alpha-D-ribose 1-diphosphate [RHEA:10800]
